Pathway: alpha-Linolenic acid metabolism - Virgibacillus necropolis
KEGG pathway vne00592
Organism: Virgibacillus necropolis (Prokaryotes > Bacteria > Bacilli > Virgibacillus)
Derived from the reference map by orthology, which does not show that the pathway is active here.
Class: Metabolism > Lipid metabolism

[Reactions]
  3-Oxo-OPC8-CoA => OPC6-CoA. OPC6-CoA + Acetyl-CoA <=> CoA + 3-Oxo-OPC8-CoA (R07891, EC 2.3.1.16). Catalysed by acetyl-CoA acyltransferase: CFK40_07275, CFK40_15005.
  3-Oxo-OPC6-CoA => OPC4-CoA. OPC4-CoA + Acetyl-CoA <=> CoA + 3-Oxo-OPC6-CoA (R07895, EC 2.3.1.16). Catalysed by acetyl-CoA acyltransferase: CFK40_07275, CFK40_15005.
  3-Oxo-OPC4-CoA => (+)-7-Isojasmonic acid CoA. (+)-7-Isojasmonic acid CoA + Acetyl-CoA <=> CoA + 3-Oxo-OPC4-CoA (R07899, EC 2.3.1.16). Catalysed by acetyl-CoA acyltransferase: CFK40_07275, CFK40_15005.
